Pantothenate and CoA biosynthesis - Alcanivorax sp. ALC70
KEGG pathway alca00770
Organism: Alcanivorax sp. ALC70 (Prokaryotes > Bacteria > other Gammaproteobacteria > Alcanivorax)
Projected from a reference pathway through KEGG orthologs, so not all of it need apply to this organism.
Class: Metabolism > Metabolism of cofactors and vitamins

Pantothenate biosynthesis, valine/L-aspartate => pantothenate (module M00119, complete in this genome)
Step 1: L-Valine <=> 3-Methyl-2-oxobutanoic acid. L-Valine + 2-Oxoglutarate <=> 3-Methyl-2-oxobutanoic acid + L-Glutamate (R01214, EC 2.6.1.42). Catalysed by branched-chain amino acid aminotransferase: ilvE_1 (ASALC70_02803).
Step 2: 3-Methyl-2-oxobutanoic acid => 2-Dehydropantoate. 5,10-Methylenetetrahydrofolate + 3-Methyl-2-oxobutanoic acid + H2O <=> Tetrahydrofolate + 2-Dehydropantoate (R01226, EC 2.1.2.11). Catalysed by 3-methyl-2-oxobutanoate hydroxymethyltransferase: panB_1 (ASALC70_00882), panB_2 (ASALC70_01565).
Step 3: 2-Dehydropantoate <=> (R)-Pantoate. (R)-Pantoate + NADP+ <=> 2-Dehydropantoate + NADPH + H+ (R02472, EC 1.1.1.169). Catalysed by 2-dehydropantoate 2-reductase: panE_2 (ASALC70_03986), panE_1 (ASALC70_01106).
Step 4: New starting compound: L-Aspartate => beta-Alanine. L-Aspartate <=> beta-Alanine + CO2 (R00489, EC 4.1.1.11). Catalysed by aspartate 1-decarboxylase: panD (ASALC70_01567).
Step 5: (R)-Pantoate + beta-Alanine => Pantothenate. ATP + (R)-Pantoate + beta-Alanine <=> AMP + Diphosphate + Pantothenate (R02473, EC 6.3.2.1). Catalysed by pantoate--beta-alanine ligase: panC (ASALC70_01566).

Further reactions
- D-4'-Phosphopantothenate => (R)-4'-Phosphopantothenoyl-L-cysteine. CTP + D-4'-Phosphopantothenate + L-Cysteine <=> CMP + Diphosphate + (R)-4'-Phosphopantothenoyl-L-cysteine (R04231, EC 6.3.2.5). Catalysed by phosphopantothenoylcysteine decarboxylase / phosphopantothenate---cysteine ligase: coaBC (ASALC70_02178).
- (R)-4'-Phosphopantothenoyl-L-cysteine => Pantetheine 4'-phosphate. (R)-4'-Phosphopantothenoyl-L-cysteine <=> Pantetheine 4'-phosphate + CO2 (R03269, EC 4.1.1.36). Catalysed by phosphopantothenoylcysteine decarboxylase / phosphopantothenate---cysteine ligase: coaBC.
- Pantothenate => D-4'-Phosphopantothenate. ATP + Pantothenate <=> ADP + D-4'-Phosphopantothenate (R03018, EC 2.7.1.33). Catalysed by type III pantothenate kinase: coaX (ASALC70_01515).
- Dephospho-CoA => CoA. ATP + Dephospho-CoA <=> ADP + CoA (R00130, EC 2.7.1.24). Catalysed by dephospho-CoA kinase: coaE (ASALC70_01130).
- Pantetheine 4'-phosphate <=> Dephospho-CoA. Dephospho-CoA + H2O <=> Pantetheine 4'-phosphate + AMP (R03036, EC 3.6.1.9). Catalysed by nucleoside triphosphate diphosphatase: mazG_2 (ASALC70_03833).
- Acyl-carrier protein => Pantetheine 4'-phosphate + Apo-[acyl-carrier protein]. Acyl-carrier protein + H2O <=> Pantetheine 4'-phosphate + Apo-[acyl-carrier protein] (R01623, EC 3.1.4.14). Catalysed by acyl carrier protein phosphodiesterase: acpH (ASALC70_03147).
- Pyruvate => (S)-2-Acetolactate. (S)-2-Acetolactate + CO2 <=> 2 Pyruvate (R00226, EC 2.2.1.6). Catalysed by acetolactate synthase I/II/III large subunit: ilvB1 (ASALC70_04223), budB (ASALC70_00912), ilvI_2 (ASALC70_01382); acetolactate synthase I/III small subunit: ilvH (ASALC70_01380).
- (S)-2-Acetolactate => (R)-2,3-Dihydroxy-3-methylbutanoate. (R)-2,3-Dihydroxy-3-methylbutanoate + NADP+ <=> (S)-2-Acetolactate + NADPH + H+ (R04439, EC 1.1.1.86). Catalysed by ketol-acid reductoisomerase: ilvC (ASALC70_01372).
- (R)-2,3-Dihydroxy-3-methylbutanoate => 3-Methyl-2-oxobutanoic acid. (R)-2,3-Dihydroxy-3-methylbutanoate <=> 3-Methyl-2-oxobutanoic acid + H2O (R04441, EC 4.2.1.9). Catalysed by dihydroxy-acid dehydratase: ilvD_1 (ASALC70_02779), ilvD_2 (ASALC70_02796).
- Pantetheine => Pantetheine 4'-phosphate. ATP + Pantetheine <=> ADP + Pantetheine 4'-phosphate (R02971, EC 2.7.1.33). Catalysed by type III pantothenate kinase: coaX.
- N-((R)-Pantothenoyl)-L-cysteine => (R)-4'-Phosphopantothenoyl-L-cysteine. ATP + N-((R)-Pantothenoyl)-L-cysteine <=> ADP + (R)-4'-Phosphopantothenoyl-L-cysteine (R04391, EC 2.7.1.33). Catalysed by type III pantothenate kinase: coaX.

Modules complete in this genome
- Valine/isoleucine biosynthesis, pyruvate => valine / 2-oxobutanoate => isoleucine (M00019)
- Pantothenate biosynthesis, valine/L-aspartate => pantothenate (M00119)
